# Terpenoid backbone biosynthesis - Selenomonas sp. oral taxon 920
KEGG pathway selt00900
Organism: Selenomonas sp. oral taxon 920 (Prokaryotes > Bacteria > other Bacillota > Selenomonas)
Projected from a reference pathway through KEGG orthologs, so not all of it need apply to this organism.
Class: Metabolism > Metabolism of terpenoids and polyketides

Terpenoids, also known as isoprenoids, are a large class of natural products consisting of isoprene (C5) units. There are two biosynthetic pathways, the mevalonate pathway and the non-mevalonate pathway or the MEP/DOXP pathway, for the terpenoid building blocks: isopentenyl diphosphate (IPP) and dimethylallyl diphosphate (DMAPP). The action of prenyltransferases then generates higher-order building blocks: geranyl diphosphate (GPP), farsenyl diphosphate (FPP), and geranylgeranyl diphosphate (GGPP), which are the precursors of monoterpenoids (C10), sesquiterpenoids (C15), and diterpenoids (C20), respectively. Condensation of these building blocks gives rise to the precursors of sterols (C30) and carotenoids (C40). The MEP/DOXP pathway is absent in higher animals and fungi, but in green plants the MEP/DOXP and mevalonate pathways co-exist in separate cellular compartments. The MEP/DOXP pathway, operating in the plastids, is responsible for the formation of essential oil monoterpenes and linalyl acetate, some sesquiterpenes, diterpenes, and carotenoids and phytol. The mevalonate pathway, operating in the cytosol, gives rise to triterpenes, sterols, and most sesquiterpenes.

C5 isoprenoid biosynthesis, non-mevalonate pathway (module M00096, partly present):
(1) D-Glyceraldehyde 3-phosphate + Pyruvate <=> 1-Deoxy-D-xylulose 5-phosphate. Pyruvate + D-Glyceraldehyde 3-phosphate <=> 1-Deoxy-D-xylulose 5-phosphate + CO2 (R05636, EC 2.2.1.7). Catalysed by 1-deoxy-D-xylulose-5-phosphate synthase: BCS37_00775, BCS37_00785.
(2) 1-Deoxy-D-xylulose 5-phosphate => 2-C-Methyl-D-erythritol 4-phosphate. Reaction R05688. No gene is listed for this step.
(3) 2-C-Methyl-D-erythritol 4-phosphate => 4-(Cytidine 5'-diphospho)-2-C-methyl-D-erythritol. 2-C-Methyl-D-erythritol 4-phosphate + CTP <=> 4-(Cytidine 5'-diphospho)-2-C-methyl-D-erythritol + Diphosphate (R05633, EC 2.7.7.60). Catalysed by 2-C-methyl-D-erythritol 4-phosphate cytidylyltransferase: BCS37_07245.
(4) 4-(Cytidine 5'-diphospho)-2-C-methyl-D-erythritol => 2-Phospho-4-(cytidine 5'-diphospho)-2-C-methyl-D-erythritol. 4-(Cytidine 5'-diphospho)-2-C-methyl-D-erythritol + ATP <=> 2-Phospho-4-(cytidine 5'-diphospho)-2-C-methyl-D-erythritol + ADP (R05634, EC 2.7.1.148). Catalysed by 4-diphosphocytidyl-2-C-methyl-D-erythritol kinase: BCS37_07675.
(5) 2-Phospho-4-(cytidine 5'-diphospho)-2-C-methyl-D-erythritol => 2-C-Methyl-D-erythritol 2,4-cyclodiphosphate. 2-Phospho-4-(cytidine 5'-diphospho)-2-C-methyl-D-erythritol <=> 2-C-Methyl-D-erythritol 2,4-cyclodiphosphate + CMP (R05637, EC 4.6.1.12). Catalysed by 2-C-methyl-D-erythritol 2,4-cyclodiphosphate synthase: BCS37_07240.
(6) 2-C-Methyl-D-erythritol 2,4-cyclodiphosphate => 1-Hydroxy-2-methyl-2-butenyl 4-diphosphate. 2-C-Methyl-D-erythritol 2,4-cyclodiphosphate + 2 Reduced ferredoxin <=> 1-Hydroxy-2-methyl-2-butenyl 4-diphosphate + H2O + 2 Oxidized ferredoxin (R08689, EC 1.17.7.1). Catalysed by (E)-4-hydroxy-3-methylbut-2-enyl-diphosphate synthase: BCS37_07760. Alternatively: 1-Hydroxy-2-methyl-2-butenyl 4-diphosphate + H2O + Oxidized flavodoxin <=> 2-C-Methyl-D-erythritol 2,4-cyclodiphosphate + Reduced flavodoxin (R10859, EC 1.17.7.3). Catalysed by (E)-4-hydroxy-3-methylbut-2-enyl-diphosphate synthase: BCS37_07760.
(7) 1-Hydroxy-2-methyl-2-butenyl 4-diphosphate => Isopentenyl diphosphate. 1-Hydroxy-2-methyl-2-butenyl 4-diphosphate + 2 Reduced ferredoxin + 2 H+ <=> Isopentenyl diphosphate + 2 Oxidized ferredoxin + H2O (R05884, EC 1.17.7.4). Catalysed by 4-hydroxy-3-methylbut-2-en-1-yl diphosphate reductase: BCS37_05005.
(8) Isopentenyl diphosphate <=> Dimethylallyl diphosphate. Reaction R01123. No gene is listed for this step.

C10-C20 isoprenoid biosynthesis, bacteria (module M00364, partly present):
(1) Dimethylallyl diphosphate + Isopentenyl diphosphate => Geranyl diphosphate. Dimethylallyl diphosphate + Isopentenyl diphosphate <=> Diphosphate + Geranyl diphosphate (R01658, EC 2.5.1.1). Catalysed by geranylgeranyl diphosphate synthase, type II: BCS37_07015.
(2) Geranyl diphosphate + Isopentenyl diphosphate => trans,trans-Farnesyl diphosphate. Geranyl diphosphate + Isopentenyl diphosphate <=> Diphosphate + trans,trans-Farnesyl diphosphate (R02003, EC 2.5.1.10). Catalysed by geranylgeranyl diphosphate synthase, type II: BCS37_07015.
(3) trans,trans-Farnesyl diphosphate + Isopentenyl diphosphate => Geranylgeranyl diphosphate. trans,trans-Farnesyl diphosphate + Isopentenyl diphosphate <=> Diphosphate + Geranylgeranyl diphosphate (R02061, EC 2.5.1.29). Catalysed by geranylgeranyl diphosphate synthase, type II: BCS37_07015.

Further reactions:
trans-Anhydromevalonate 5-phosphate => Isopentenyl phosphate. trans-Anhydromevalonate 5-phosphate <=> Isopentenyl phosphate + CO2 (R12895, EC 4.1.1.126). Catalysed by flavin prenyltransferase: BCS37_01785.
1-Hydroxy-2-methyl-2-butenyl 4-diphosphate => Dimethylallyl diphosphate. Dimethylallyl diphosphate + 2 Oxidized ferredoxin + H2O <=> 1-Hydroxy-2-methyl-2-butenyl 4-diphosphate + 2 Reduced ferredoxin + 2 H+ (R08210, EC 1.17.7.4). Catalysed by 4-hydroxy-3-methylbut-2-en-1-yl diphosphate reductase: BCS37_05005.
trans,trans-Farnesyl diphosphate => di-trans,poly-cis-Undecaprenyl diphosphate. trans,trans-Farnesyl diphosphate + 8 Isopentenyl diphosphate <=> di-trans,poly-cis-Undecaprenyl diphosphate + 8 Diphosphate (R06447, EC 2.5.1.31). Catalysed by undecaprenyl diphosphate synthase: BCS37_07775.

Compounds on the reference map, across all species:
Pyruvate; Acetyl-CoA; D-Glyceraldehyde 3-phosphate; Isopentenyl diphosphate; Dimethylallyl diphosphate; Acetoacetyl-CoA; Geranyl diphosphate; Geranylgeranyl diphosphate; (S)-3-Hydroxy-3-methylglutaryl-CoA; (R)-Mevalonate; trans,trans-Farnesyl diphosphate; (R)-5-Phosphomevalonate; (2E,6E)-Farnesol; (R)-5-Diphosphomevalonate; all-trans-Hexaprenyl diphosphate; cis-1,4-Polyisoprene; 2-trans,6-trans-Farnesal; all-trans-Nonaprenyl diphosphate; all-trans-Octaprenyl diphosphate; all-trans-Heptaprenyl diphosphate; all-trans-Pentaprenyl diphosphate; Protein C-terminal S-farnesyl-L-cysteine; di-trans,poly-cis-Undecaprenyl diphosphate; Protein C-terminal S-farnesyl-L-cysteine methyl ester; Phytyl diphosphate; ditrans,polycis-Polyprenyl diphosphate; Polyprenol; 2-C-Methyl-D-erythritol 4-phosphate; 4-(Cytidine 5'-diphospho)-2-C-methyl-D-erythritol; 2-Phospho-4-(cytidine 5'-diphospho)-2-C-methyl-D-erythritol; 1-Deoxy-D-xylulose 5-phosphate; 2-C-Methyl-D-erythritol 2,4-cyclodiphosphate; 1-Hydroxy-2-methyl-2-butenyl 4-diphosphate; Isoprene; 2-cis,6-trans-Farnesyl diphosphate; all-trans-Decaprenyl diphosphate; trans,octacis-Decaprenyl diphosphate; Farnesylcysteine; 2-cis,6-cis-Farnesyl diphosphate; tritrans,heptacis-Undecaprenyl diphosphate; trans,polycis-Polyprenyl diphosphate; S-Farnesyl protein; trans,trans-Farnesyl phosphate; Isopentenyl phosphate; (R)-Mevalonate 3-phosphate; (R)-Mevalonate 3,5-bisphosphate; trans-Anhydromevalonate 5-phosphate

Related pathways:
Glycolysis / Gluconeogenesis; Ubiquinone and other terpenoid-quinone biosynthesis; Cysteine and methionine metabolism
